MapMan bin: Protein modification > acetylation > NatC N-terminal acetylase complex > auxiliary component NAA35
Species: Physcomitrium patens
Database: MapMan bin assignment (MapMan store resource 542)
Identifier: 18.2.3.2
Parent bin: Protein modification > acetylation > NatC N-terminal acetylase complex

Genes assigned to this bin (1):
- pp3c26_8550v3.1
